RNA degradation - Streptomyces durmitorensis
KEGG pathway sdur03018
Organism: Streptomyces durmitorensis (Prokaryotes > Bacteria > Actinomycetota > Streptomyces)
Projected from a reference pathway through KEGG orthologs, so not all of it need apply to this organism.
Class: Genetic Information Processing > Folding, sorting and degradation

Genes
  M4V62_27800: Rne/Rng family ribonuclease [K08300; EC 3.1.26.12]
  eno (M4V62_25070): phosphopyruvate hydratase [K01689; EC 4.2.1.11]
  M4V62_12765: polyribonucleotide nucleotidyltransferase [K00962; EC 2.7.7.8]
  M4V62_12345: RecQ family ATP-dependent DNA helicase [K03654; EC 5.6.2.4]
  recQ (M4V62_18720): DNA helicase RecQ [K03654; EC 5.6.2.4]
  rho (M4V62_14930): transcription termination factor Rho [K03628]
  rho (M4V62_24440): transcription termination factor Rho [K03628]
  M4V62_41590: ribonuclease J [K12574; EC 3.1.-.-]
  M4V62_12725: ribonuclease J [K12574; EC 3.1.-.-]
  M4V62_11005: Hsp70 family protein [K04043]
  dnaK (M4V62_08870): molecular chaperone DnaK [K04043]
  dnaK (M4V62_20890): molecular chaperone DnaK [K04043]
  groL (M4V62_18070): chaperonin GroEL [K04077; EC 5.6.1.7]
  groL (M4V62_23500): chaperonin GroEL [K04077; EC 5.6.1.7]
  M4V62_22905: RNA degradosome polyphosphate kinase [K00937; EC 2.7.4.1]
  ppk2 (M4V62_01355): polyphosphate kinase 2 [K22468; EC 2.7.4.34]
  M4V62_21685: CCA tRNA nucleotidyltransferase [K00970; EC 2.7.7.19]
